FAD biosynthesis in Psychrobacter arcticus 273-4

Class: Cofactor biosynthesis. Proteins placed by automatic annotation (unreviewed entries).

Sub-pathway: FAD from FMN
Step 1 of 1: FAD synthase (EC 2.7.7.2); riboflavin kinase (EC 2.7.1.26). Genes: ribF (Psyc_1761, Q4FQU9)
  FMN + ATP + H(+) = FAD + diphosphate [RHEA:17237]
  riboflavin + ATP = FMN + ADP + H(+) [RHEA:14357]
